Organism: Brassica rapa
Source: MapMan bin assignment (PLAZA 5.0)

Subunit 1 (1):
BraA02t05745Z

Subunit 2 (1):
BraA06t27547Z

MapMan bin: RNA biosynthesis > DNA-dependent RNA polymerase (Pol) complexes > Pol III catalytic components
Identifier: 15.1.3
Parent bin: RNA biosynthesis > DNA-dependent RNA polymerase (Pol) complexes
Child terms with annotated genes: RNA biosynthesis > DNA-dependent RNA polymerase (Pol) complexes > Pol III catalytic components > subunit 1 (1); RNA biosynthesis > DNA-dependent RNA polymerase (Pol) complexes > Pol III catalytic components > subunit 2 (1)
